A KEGG organism pathway
Organism: Pseudorhodobacter turbinis (Prokaryotes > Bacteria > Alphaproteobacteria > Pseudorhodobacter)
Derived from the reference map by orthology, which does not show that the pathway is active here.

Reaction sequence 1 (genes listed for only part of it):
Step 1: GTP => 2,5-Diamino-6-(5-phospho-D-ribosylamino)pyrimidin-4(3H)-one. GTP + 4 H2O <=> Formate + 2,5-Diamino-6-(5-phospho-D-ribosylamino)pyrimidin-4(3H)-one + 2 Orthophosphate (R00425, EC 3.5.4.25). Catalysed by GTP cyclohydrolase II: ribA (EOK75_07980); 3,4-dihydroxy 2-butanone 4-phosphate synthase / GTP cyclohydrolase II: ribB (EOK75_19775).
Step 2: 2,5-Diamino-6-(5-phospho-D-ribosylamino)pyrimidin-4(3H)-one => 5-Amino-6-(5'-phosphoribosylamino)uracil. 2,5-Diamino-6-(5-phospho-D-ribosylamino)pyrimidin-4(3H)-one + H2O <=> 5-Amino-6-(5'-phosphoribosylamino)uracil + Ammonia (R03459, EC 3.5.4.26). Catalysed by diaminohydroxyphosphoribosylaminopyrimidine deaminase / 5-amino-6-(5-phosphoribosylamino)uracil reductase: ribD (EOK75_14675).
Step 3: 5-Amino-6-(5'-phosphoribosylamino)uracil => 5-Amino-6-(5'-phospho-D-ribitylamino)uracil. 5-Amino-6-(5'-phospho-D-ribitylamino)uracil + NADP+ <=> 5-Amino-6-(5'-phosphoribosylamino)uracil + NADPH + H+ (R03458, EC 1.1.1.193). Catalysed by diaminohydroxyphosphoribosylaminopyrimidine deaminase / 5-amino-6-(5-phosphoribosylamino)uracil reductase: ribD.
Step 4: 5-Amino-6-(5'-phospho-D-ribitylamino)uracil => 5-Amino-6-(1-D-ribitylamino)uracil. Reaction R07280. No gene is listed for this step.
Step 5: New starting compound: D-Ribulose 5-phosphate => L-3,4-Dihydroxybutan-2-one 4-phosphate. D-Ribulose 5-phosphate <=> L-3,4-Dihydroxybutan-2-one 4-phosphate + Formate (R07281, EC 4.1.99.12). Catalysed by 3,4-dihydroxy 2-butanone 4-phosphate synthase / GTP cyclohydrolase II: ribB.
Step 6: 5-Amino-6-(1-D-ribitylamino)uracil + L-3,4-Dihydroxybutan-2-one 4-phosphate => 6,7-Dimethyl-8-(D-ribityl)lumazine. 5-Amino-6-(1-D-ribitylamino)uracil + L-3,4-Dihydroxybutan-2-one 4-phosphate <=> 6,7-Dimethyl-8-(D-ribityl)lumazine + 2 H2O + Orthophosphate (R04457, EC 2.5.1.78). Catalysed by 6,7-dimethyl-8-ribityllumazine synthase: EOK75_07840, EOK75_19780.
Step 7: 6,7-Dimethyl-8-(D-ribityl)lumazine => Riboflavin. 2 6,7-Dimethyl-8-(D-ribityl)lumazine <=> Riboflavin + 5-Amino-6-(1-D-ribitylamino)uracil (R00066, EC 2.5.1.9). Catalysed by riboflavin synthase: EOK75_19770.
Step 8: Riboflavin => FMN. ATP + Riboflavin <=> ADP + FMN (R00549, EC 2.7.1.26). Catalysed by riboflavin kinase / FMN adenylyltransferase: EOK75_11990.
Step 9: FMN => FAD. ATP + FMN <=> Diphosphate + FAD (R00161, EC 2.7.7.2). Catalysed by riboflavin kinase / FMN adenylyltransferase: EOK75_11990.

Further reactions:
  FMN => Reduced FMN. Reduced FMN + NAD+ <=> FMN + NADH + H+ (R05705, EC 1.5.1.36). Catalysed by flavin-dependent trigonelline monooxygenase, reductase component: EOK75_06705.
  Reduced FMN => Dimethylbenzimidazole. Reduced FMN + Oxygen <=> Dimethylbenzimidazole + D-Erythrose 4-phosphate + H2O (R09083, EC 1.13.11.79). Catalysed by 5,6-dimethylbenzimidazole synthase: bluB (EOK75_13005).
  FAD => FADH2. FADH2 + NAD+ <=> FAD + NADH + H+ (R09748, EC 1.5.1.36). Catalysed by flavin-dependent trigonelline monooxygenase, reductase component: EOK75_06705.
  Dimethylallyl diphosphate => Dimethylallyl phosphate. Dimethylallyl diphosphate + H2O <=> Dimethylallyl phosphate + Orthophosphate (R12896, EC 3.6.1.-). Catalysed by ADP-ribose diphosphatase: EOK75_18425.

Name of this pathway: Riboflavin metabolism - Pseudorhodobacter turbinis
KEGG pathway pseb00740
Class: Metabolism > Metabolism of cofactors and vitamins
